Phosphatidylglycerol biosynthesis in Ligilactobacillus aviarius

Class: Phospholipid metabolism. Proteins placed by automatic annotation (unreviewed entries).

Sub-pathway: phosphatidylglycerol from CDP-diacylglycerol
Step 1 of 2: CDP-diacylglycerol--glycerol-3-phosphate 1-phosphatidyltransferase (EC 2.7.8.5). Genes: pgsA (LAV01_04760, A0A2A7PWY5)
  a CDP-1,2-diacyl-sn-glycerol + sn-glycerol 3-phosphate = a 1,2-diacyl-sn-glycero-3-phospho-(1'-sn-glycero-3'-phosphate) + CMP + H(+) [RHEA:12593]
